A KEGG organism pathway
Organism: Cannabis sativa (hemp) (Eukaryotes > Plants > Eudicots > Hemp family)
Derived from the reference map by orthology, which does not show that the pathway is active here.

Reaction sequence 1:
(1) L-Glutamate => 4-Aminobutanoate. L-Glutamate <=> 4-Aminobutanoate + CO2 (R00261, EC 4.1.1.15). Catalysed by glutamate decarboxylase: 115711993, 115712923, 115712924, 115721715, 115722247.
(2) 4-Aminobutanoate <=> Succinate semialdehyde. 4-Aminobutanoate + Pyruvate <=> Succinate semialdehyde + L-Alanine (R10178, EC 2.6.1.96). Catalysed by 4-aminobutyrate---pyruvate transaminase: 115699409, 115700623.
(3) Succinate semialdehyde => Succinate. Succinate semialdehyde + NAD+ + H2O <=> Succinate + NADH + H+ (R00713, EC 1.2.1.24). Catalysed by succinate-semialdehyde dehydrogenase, mitochondrial: 115705451.

Further reactions:
  L-Glutamate <=> Ammonia + 2-Oxoglutarate. L-Glutamate + NAD+ + H2O <=> 2-Oxoglutarate + Ammonia + NADH + H+ (R00243, EC 1.4.1.3). Catalysed by glutamate dehydrogenase (NAD(P)+): 115705444, 115717097, 115722251.
  L-Glutamine + 2-Oxoglutarate => L-Glutamate. 2 L-Glutamate + NAD+ <=> L-Glutamine + 2-Oxoglutarate + NADH + H+ (R00093, EC 1.4.1.14). Catalysed by glutamate synthase (NADH): 115715577.
  L-Glutamate <=> Ammonia + 2-Oxoglutarate. L-Glutamate + NADP+ + H2O <=> 2-Oxoglutarate + Ammonia + NADPH + H+ (R00248, EC 1.4.1.3, 1.4.1.4). Catalysed by glutamate dehydrogenase (NAD(P)+): 115705444, 115717097, 115722251; glutamate dehydrogenase (NADP+): 115707623.
  L-Glutamate => L-Glutamine. ATP + L-Glutamate + Ammonia <=> ADP + Orthophosphate + L-Glutamine (R00253, EC 6.3.1.2). Catalysed by glutamine synthetase: 115715831, 115722196, 133030166.
  L-Glutamine => Ammonia + L-Glutamate. L-Glutamine + H2O <=> L-Glutamate + Ammonia (R00256, EC 6.3.5.5). Catalysed by carbamoyl-phosphate synthase large subunit: 115697110; carbamoyl-phosphate synthase small subunit: 115714306.
  L-Glutamine => Carbamoyl phosphate. 2 ATP + L-Glutamine + HCO3- + H2O <=> 2 ADP + Orthophosphate + L-Glutamate + Carbamoyl phosphate (R00575, EC 6.3.5.5). Catalysed by carbamoyl-phosphate synthase large subunit: 115697110; carbamoyl-phosphate synthase small subunit: 115714306.
  2-Oxoglutaramate => 2-Oxoglutarate. 2-Oxoglutaramate + H2O <=> 2-Oxoglutarate + Ammonia (R00269, EC 3.5.1.3). Catalysed by omega-amidase: 115706428.
  L-Glutamine => D-Glucosamine 6-phosphate. L-Glutamine + D-Fructose 6-phosphate <=> L-Glutamate + D-Glucosamine 6-phosphate (R00768, EC 2.6.1.16). Catalysed by glutamine---fructose-6-phosphate transaminase (isomerizing): 115716138.
  L-Glutamine => 5-Phosphoribosylamine. 5-Phosphoribosylamine + Diphosphate + L-Glutamate <=> L-Glutamine + 5-Phospho-alpha-D-ribose 1-diphosphate + H2O (R01072, EC 2.4.2.14). Catalysed by amidophosphoribosyltransferase: 115725389.
  (S)-1-Pyrroline-5-carboxylate <=> L-Glutamate. (S)-1-Pyrroline-5-carboxylate + NAD+ + 2 H2O <=> L-Glutamate + NADH + H+ (R00707, EC 1.2.1.88). Catalysed by 1-pyrroline-5-carboxylate dehydrogenase: 115713486.
  (S)-1-Pyrroline-5-carboxylate <=> L-Glutamate. (S)-1-Pyrroline-5-carboxylate + NADP+ + 2 H2O <=> L-Glutamate + NADPH + H+ (R00708, EC 1.2.1.88). Catalysed by 1-pyrroline-5-carboxylate dehydrogenase: 115713486.
  L-Alanine <=> Pyruvate. L-Alanine + 2-Oxoglutarate <=> Pyruvate + L-Glutamate (R00258, EC 2.6.1.2). Catalysed by alanine transaminase: 115707183; glutamate--glyoxylate aminotransferase: 115712801.
  L-Alanine => Pyruvate. L-Alanine + Glyoxylate <=> Pyruvate + Glycine (R00369, EC 2.6.1.44). Catalysed by alanine-glyoxylate transaminase / (R)-3-amino-2-methylpropionate-pyruvate transaminase: 115697330; alanine-glyoxylate transaminase / serine-glyoxylate transaminase / serine-pyruvate transaminase: 115699360; glutamate--glyoxylate aminotransferase: 115712801.
  2-Oxosuccinamate => Oxaloacetate. 2-Oxosuccinamate + H2O <=> Oxaloacetate + Ammonia (R00348, EC 3.5.1.3). Catalysed by omega-amidase: 115706428.
  L-Aspartate <=> Oxaloacetate. L-Aspartate + 2-Oxoglutarate <=> Oxaloacetate + L-Glutamate (R00355, EC 2.6.1.1). Catalysed by aspartate aminotransferase, chloroplastic: 115699837; aspartate aminotransferase, cytoplasmic: 115697796, 115697874, 115697888; aspartate aminotransferase, mitochondrial: 115696908, 115699642.
  L-Aspartate => Oxaloacetate. L-Aspartate + H2O + Oxygen <=> Oxaloacetate + Ammonia + Hydrogen peroxide (R00357, EC 1.4.3.16). Catalysed by L-aspartate oxidase: 115701052.
  L-Asparagine => L-Aspartate. L-Asparagine + H2O <=> L-Aspartate + Ammonia (R00485, EC 3.5.1.1). Catalysed by L-asparaginase / beta-aspartyl-peptidase: 115710174, 115710183, 115710266.
  L-Aspartate <=> L-Asparagine. ATP + L-Aspartate + L-Glutamine + H2O <=> AMP + Diphosphate + L-Asparagine + L-Glutamate (R00578, EC 6.3.5.4). Catalysed by asparagine synthase (glutamine-hydrolysing): 115712660, 115719630.
  L-Aspartate => N6-(1,2-Dicarboxyethyl)-AMP. GTP + IMP + L-Aspartate <=> GDP + Orthophosphate + N6-(1,2-Dicarboxyethyl)-AMP (R01135, EC 6.3.4.4). Catalysed by adenylosuccinate synthase: 115714115, 115722392.
  N6-(1,2-Dicarboxyethyl)-AMP => Fumarate. N6-(1,2-Dicarboxyethyl)-AMP <=> Fumarate + AMP (R01083, EC 4.3.2.2). Catalysed by adenylosuccinate lyase: 115709549.
  L-Aspartate => N-Carbamoyl-L-aspartate. Carbamoyl phosphate + L-Aspartate <=> Orthophosphate + N-Carbamoyl-L-aspartate (R01397, EC 2.1.3.2). Catalysed by aspartate carbamoyltransferase catalytic subunit: 115714382.
  L-Aspartate => N-(L-Arginino)succinate. ATP + L-Citrulline + L-Aspartate <=> AMP + Diphosphate + N-(L-Arginino)succinate (R01954, EC 6.3.4.5). Catalysed by argininosuccinate synthase: 115699651, 115711280.
  N-(L-Arginino)succinate => Fumarate. N-(L-Arginino)succinate <=> Fumarate + L-Arginine (R01086, EC 4.3.2.1). Catalysed by argininosuccinate lyase: 115716273.

Compounds on the reference map, across all species:
Ammonia; Pyruvate; L-Glutamate; 2-Oxoglutarate; Oxaloacetate; L-Alanine; Succinate; L-Aspartate; L-Glutamine; Fumarate; L-Asparagine; Citrate; Carbamoyl phosphate; Succinate semialdehyde; 4-Aminobutanoate; D-Glucosamine 6-phosphate; D-Aspartate; N-Carbamoyl-L-aspartate; 2-Oxoglutaramate; N-Acetyl-L-aspartate; 2-Oxosuccinamate; 5-Phosphoribosylamine; N-(L-Arginino)succinate; N6-(1,2-Dicarboxyethyl)-AMP; (S)-1-Pyrroline-5-carboxylate; N-Acetylaspartylglutamate; beta-Citryl-L-glutamate; N-Acetylaspartylglutamylglutamate

This pathway is Alanine, aspartate and glutamate metabolism - Cannabis sativa (hemp).
KEGG pathway csav00250
Class: Metabolism > Amino acid metabolism

Modules complete in this genome:
  GABA (gamma-Aminobutyrate) shunt (M00027)

Related pathways:
  Glycolysis / Gluconeogenesis; Citrate cycle (TCA cycle); Arginine biosynthesis; Purine metabolism; Pyrimidine metabolism; Glycine, serine and threonine metabolism; Monobactam biosynthesis; Lysine biosynthesis; Arginine and proline metabolism; Histidine metabolism; beta-Alanine metabolism; Cyanoamino acid metabolism; D-Amino acid metabolism; Glutathione metabolism; Amino sugar and nucleotide sugar metabolism; Pyruvate metabolism; Glyoxylate and dicarboxylate metabolism; Butanoate metabolism; C5-Branched dibasic acid metabolism; Nicotinate and nicotinamide metabolism; Pantothenate and CoA biosynthesis; Porphyrin metabolism; Nitrogen metabolism
